A KEGG organism pathway
Organism: Bacillus sp. Y1 (Prokaryotes > Bacteria > Bacilli > Bacillus)
Genes are placed on KEGG's reference pathway by orthology. The organism may not use every step.

[Reaction sequence 1]
Step 1: Phosphatidate => CDP-diacylglycerol. CTP + Phosphatidate <=> Diphosphate + CDP-diacylglycerol (R01799, EC 2.7.7.41). Catalysed by phosphatidate cytidylyltransferase: DOE78_08345.
Step 2: CDP-diacylglycerol => Phosphatidylserine. CDP-diacylglycerol + L-Serine <=> CMP + Phosphatidylserine (R01800, EC 2.7.8.8). Catalysed by CDP-diacylglycerol---serine O-phosphatidyltransferase: pssA (DOE78_14930), pssA (DOE78_17610).
Step 3: Phosphatidylserine => Phosphatidylethanolamine. Phosphatidylserine <=> Phosphatidylethanolamine + CO2 (R02055, EC 4.1.1.65). Catalysed by phosphatidylserine decarboxylase: DOE78_17605.

[Further reactions]
  1,2-Diacyl-sn-glycerol => Phosphatidate. ATP + 1,2-Diacyl-sn-glycerol <=> ADP + Phosphatidate (R02240, EC 2.7.1.107). Catalysed by diacylglycerol kinase (ATP): DOE78_01995.
  sn-Glycero-3-phosphocholine => sn-Glycerol 3-phosphate + Choline. sn-Glycero-3-phosphocholine + H2O <=> Choline + sn-Glycerol 3-phosphate (R01030, EC 3.1.4.46). Catalysed by glycerophosphoryl diester phosphodiesterase: DOE78_02260, DOE78_16795.
  sn-Glycerol 3-phosphate <=> Glycerone phosphate. sn-Glycerol 3-phosphate + NAD+ <=> Glycerone phosphate + NADH + H+ (R00842, EC 1.1.1.94). Catalysed by glycerol-3-phosphate dehydrogenase (NAD(P)+): DOE78_16130.
  1-Acyl-sn-glycerol 3-phosphate => Phosphatidate. Phosphatidate + CoA <=> 1-Acyl-sn-glycerol 3-phosphate + Acyl-CoA (R02241, EC 2.3.1.51). Catalysed by 1-acyl-sn-glycerol-3-phosphate acyltransferase: DOE78_15540, DOE78_16170.
  Glycerone phosphate => sn-Glycerol 1-phosphate. sn-Glycerol 1-phosphate + NAD+ <=> Glycerone phosphate + NADH + H+ (R05679, EC 1.1.1.261). Catalysed by glycerol-1-phosphate dehydrogenase [NAD(P)+]: DOE78_04385.
  sn-Glycerol 1-phosphate => Heptaprenylglyceryl phosphate. sn-Glycerol 1-phosphate + all-trans-Heptaprenyl diphosphate <=> Heptaprenylglyceryl phosphate + Diphosphate (R12699, EC 2.5.1.-). Catalysed by heptaprenylglyceryl phosphate synthase: DOE78_01905.
  Heptaprenylglycerol => Diacetylheptaprenylglycerol. Heptaprenylglycerol + 2 Acetyl-CoA <=> Diacetylheptaprenylglycerol + 2 CoA (R12701, EC 2.3.1.-). Catalysed by heptaprenylglycerol acetyltransferase: DOE78_22200.
  Glycerone phosphate => sn-Glycerol 1-phosphate. sn-Glycerol 1-phosphate + NADP+ <=> Glycerone phosphate + NADPH + H+ (R05680, EC 1.1.1.261). Catalysed by glycerol-1-phosphate dehydrogenase [NAD(P)+]: DOE78_04385.
  sn-Glycerol 3-phosphate <=> Glycerone phosphate. sn-Glycerol 3-phosphate + NADP+ <=> Glycerone phosphate + NADPH + H+ (R00844, EC 1.1.1.94). Catalysed by glycerol-3-phosphate dehydrogenase (NAD(P)+): DOE78_16130.
  sn-Glycerol 3-phosphate <=> Glycerone phosphate. sn-Glycerol 3-phosphate + FAD <=> Glycerone phosphate + FADH2 (R00848, EC 1.1.5.3). Catalysed by glycerol-3-phosphate dehydrogenase: DOE78_15180.
  sn-Glycerol 3-phosphate => CDP-glycerol. CTP + sn-Glycerol 3-phosphate <=> Diphosphate + CDP-glycerol (R00856, EC 2.7.7.39). Catalysed by glycerol-3-phosphate cytidylyltransferase: DOE78_20455.
  sn-Glycerol 3-phosphate => 1-Acyl-sn-glycerol 3-phosphate. Acyl phosphate + sn-Glycerol 3-phosphate <=> 1-Acyl-sn-glycerol 3-phosphate + Orthophosphate (R12241, EC 2.3.1.275). Catalysed by acyl phosphate:glycerol-3-phosphate acyltransferase: DOE78_01230, DOE78_13530.
  Ethanolamine <=> Acetaldehyde. Ethanolamine <=> Acetaldehyde + Ammonia (R00749, EC 4.3.1.7). Catalysed by ethanolamine ammonia-lyase large subunit: DOE78_03895; ethanolamine ammonia-lyase small subunit: DOE78_03900; ethanolamine utilization protein EutA: DOE78_03890.
  sn-Glycero-3-phosphoethanolamine => Ethanolamine + sn-Glycerol 3-phosphate. sn-Glycero-3-phosphoethanolamine + H2O <=> Ethanolamine + sn-Glycerol 3-phosphate (R01470, EC 3.1.4.46). Catalysed by glycerophosphoryl diester phosphodiesterase: DOE78_02260, DOE78_16795.
  CDP-diacylglycerol => Phosphatidylglycerophosphate. CDP-diacylglycerol + sn-Glycerol 3-phosphate <=> CMP + Phosphatidylglycerophosphate (R01801, EC 2.7.8.5). Catalysed by CDP-diacylglycerol---glycerol-3-phosphate 3-phosphatidyltransferase: pgsA (DOE78_08545).
  Phosphatidylglycerophosphate => Phosphatidylglycerol. Phosphatidylglycerophosphate + H2O <=> Phosphatidylglycerol + Orthophosphate (R02029, EC 3.1.3.27). Catalysed by phosphatidylglycerophosphatase: DOE78_17595.
  Phosphatidylglycerol => Cardiolipin. 2 Phosphatidylglycerol <=> Cardiolipin + Glycerol (R07390, EC 2.7.8.-). Catalysed by cardiolipin synthase A/B: cls (DOE78_06645), cls (DOE78_19540), cls (DOE78_23885).
  Phosphatidylglycerol => Cardiolipin. Phosphatidylglycerol + Phosphatidylethanolamine <=> Cardiolipin + Ethanolamine (R11062, EC 2.7.8.-). Catalysed by cardiolipin synthase C: DOE78_02275.

[Other genes on the map]
  DOE78_19450: alpha/beta hydrolase [K01048; EC 3.1.1.5]

This pathway is Glycerophospholipid metabolism - Bacillus sp. Y1.
KEGG pathway bacq00564
Class: Metabolism > Lipid metabolism

[Modules complete in this genome]
  Phosphatidylethanolamine (PE) biosynthesis, PA => PS => PE (M00093)
